Nucleotide Salvage Pathway in Hymenobacter sedentarius DG5B
Subsystem of EMBL GEMs Hymenobacter sedentarius DG5B, a genome-scale metabolic model of Hymenobacter sedentarius DG5B. It holds 89 reactions and 46 genes.
The model file names no subsystems; reactions are grouped by the subsystem or pathway that their identifiers have in BiGG, VMH, KEGG or MetaCyc, so a group may be only a fragment of its pathway.

- AMP + ATP <=> 2 ADP in the cytosol. Adenylate kinase (EC 2.7.4.3), encoded by WP_068197793.1.
- AMP + GTP <=> ADP + GDP in the cytosol. Adentylate kinase (GTP) (EC 2.7.4.4), encoded by WP_068191687.1 or WP_068197793.1.
- AMP + H2O => Adenine + Alpha-D-Ribose 5-phosphate in the cytosol. AMP nucleosidase (EC 3.2.2.4), encoded by WP_068195905.1.
- Adenine + H+ + H2O => Hypoxanthine + Ammonium in the cytosol. Adenine deaminase (EC 3.5.4.2), encoded by WP_068190152.1 or WP_099092913.1.
- H2O + Hypoxanthine + Nicotinamide adenine dinucleotide => H+ + Nicotinamide adenine dinucleotide - reduced + Xanthine in the cytosol. Hypoxanthine dehydrogenase (EC 1.17.1.4), encoded by WP_068189186.1 or WP_068193956.1 or (WP_068188146.1 and WP_068197963.1).
- Phosphate + Xanthosine <=> Alpha-D-Ribose 1-phosphate + Xanthine in the cytosol. Purine-nucleoside phosphorylase (Xanthosine) (EC 2.4.2.1), encoded by WP_082685149.1.
- Adenosine + Phosphate <=> Adenine + Alpha-D-Ribose 1-phosphate in the cytosol. Purine-nucleoside phosphorylase (Adenosine) (EC 2.4.2.1), encoded by WP_082685149.1.
- Adenine + 5-Phospho-alpha-D-ribose 1-diphosphate => AMP + Diphosphate in the cytosol. Adenine phosphoribosyltransferase (EC 2.4.2.8), encoded by WP_068197799.1.
- Deoxyadenosine + Phosphate <=> 2-Deoxy-D-ribose 1-phosphate + Adenine in the cytosol. Purine-nucleoside phosphorylase (Deoxyadenosine) (EC 2.4.2.1), encoded by WP_082685149.1.
- Deoxyuridine + Phosphate <=> 2-Deoxy-D-ribose 1-phosphate + Uracil in the cytosol. Deoxyuridine phosphorylase (EC 2.4.2.4), encoded by WP_082685149.1.
- Deoxyguanosine + Phosphate <=> 2-Deoxy-D-ribose 1-phosphate + Guanine in the cytosol. Purine-nucleoside phosphorylase (Deoxyguanosine) (EC 2.4.2.4), encoded by WP_082685149.1.
- Deoxyinosine + Phosphate <=> 2-Deoxy-D-ribose 1-phosphate + Hypoxanthine in the cytosol. Purine-nucleoside phosphorylase (Deoxyinosine) (EC 2.4.2.4), encoded by WP_082685149.1.
- Phosphate + Thymidine <=> 2-Deoxy-D-ribose 1-phosphate + Thymine in the cytosol. Thymidine phosphorylase (EC 2.4.2.4), no gene assigned.
- Hypoxanthine + 5-Phospho-alpha-D-ribose 1-diphosphate => IMP + Diphosphate in the cytosol. Hypoxanthine phosphoribosyltransferase (Hypoxanthine) (EC 2.4.2.8), encoded by WP_068197799.1.
- Inosine + Phosphate <=> Hypoxanthine + Alpha-D-Ribose 1-phosphate in the cytosol. Purine-nucleoside phosphorylase (Inosine) (EC 2.4.2.15), encoded by WP_082685149.1.
- Guanosine + Phosphate <=> Guanine + Alpha-D-Ribose 1-phosphate in the cytosol. Purine-nucleoside phosphorylase (Guanosine) (EC 2.4.2.15), encoded by WP_082685149.1.
- Guanine + H+ + H2O => Ammonium + Xanthine in the cytosol. Guanine deaminase (EC 3.5.4.3), encoded by WP_068188143.1.
- H2O + Nicotinamide adenine dinucleotide + Xanthine => H+ + Nicotinamide adenine dinucleotide - reduced + Urate in the cytosol. Xanthine dehydrogenase (EC 1.17.1.4), encoded by WP_068189186.1 or WP_068193956.1 or (WP_068188146.1 and WP_068197963.1).
- 5-Phospho-alpha-D-ribose 1-diphosphate + Xanthine => Diphosphate + Xanthosine 5'-phosphate in the cytosol. Xanthine phosphoribosyltransferase (EC 2.4.2.8), encoded by WP_068197799.1.
- H2O + Xanthosine 5'-phosphate => Phosphate + Xanthosine in the cytosol. 5'-nucleotidase (XMP) (EC 3.1.3.5), encoded by WP_068192700.1.
- Guanine + 5-Phospho-alpha-D-ribose 1-diphosphate => GMP + Diphosphate in the cytosol. Guanine phosphoribosyltransferase (EC 2.4.2.8), encoded by WP_068197799.1.
- ATP + GMP <=> ADP + GDP in the cytosol. Guanylate kinase (GMP:ATP) (EC 2.7.4.8), encoded by WP_068191687.1.
- GMP + H2O => Guanosine + Phosphate in the cytosol. 5'-nucleotidase (GMP) (EC 3.1.3.5), encoded by WP_068192700.1.
- Phosphate + Uridine <=> Alpha-D-Ribose 1-phosphate + Uracil in the cytosol. Pyrimidine-nucleoside phosphorylase (uracil) (EC 2.4.2.3), encoded by WP_068194476.1.
- 5-Phospho-alpha-D-ribose 1-diphosphate + Uracil => Diphosphate + UMP in the cytosol. Uracil phosphoribosyltransferase (EC 2.4.2.9), encoded by WP_082684847.1.
- H2O + UMP => Phosphate + Uridine in the cytosol. 5'-nucleotidase (UMP) (EC 3.1.3.5), encoded by WP_068188935.1 or WP_068192700.1.
- ATP + Uridine => ADP + H+ + UMP in the cytosol. Uridine kinase  ATPUridine (EC 2.7.1.48), encoded by WP_068191225.1.
- ATP + UMP <=> ADP + UDP in the cytosol. UMP kinase (EC 2.7.4.4), encoded by WP_068188508.1 or WP_068190300.1 or WP_082684984.1.
- GTP + Uridine => GDP + H+ + UMP in the cytosol. Uridine kinase (GTP:Uridine) (EC 2.7.1.48), encoded by WP_068191225.1.
- 2 ATP + H+ => P1,P4-Bis(5'-adenosyl) tetraphosphate + Diphosphate in the cytosol. Ap4A synthetase (EC 2.7.7), encoded by WP_068197656.1.
- P1,P4-Bis(5'-adenosyl) tetraphosphate + H2O => 2 ADP + 2 H+ in the cytosol. Ap4A hydrolase (EC 3.6.1.41), encoded by WP_068190658.1.
- ATP + H+ + H2O => ITP + Ammonium in the cytosol. ATP amine hydrolysis (spontaneous) (EC 3.5.4.18), spontaneous (no gene).
- AMP + ITP <=> ADP + IDP in the cytosol. Adentylate kinase (ITP), encoded by WP_068197793.1.
- H2O + ITP => H+ + IDP + Phosphate in the cytosol. Nucleoside-triphosphatase (ITP) (EC 3.6.1.5), encoded by WP_068198598.1.
- H2O + ITP => H+ + IMP + Diphosphate in the cytosol. Nucleoside triphosphate pyrophosphorylase (itp) (EC 3.6.1.8), encoded by WP_068189305.1.
- Cytosine + H+ + H2O => Ammonium + Uracil in the cytosol. Cytosine deaminase (EC 3.5.4.1), encoded by WP_068194036.1 or WP_068198074.1.
- ATP + CMP <=> ADP + CDP in the cytosol. Cytidylate kinase (CMP) (EC 2.7.4.25), encoded by WP_068188508.1 or WP_068190300.1.
- ATP + CDP <=> ADP + CTP in the cytosol. Nucleoside-diphosphate kinase (ATP:CDP) (EC 2.7.4.6), encoded by WP_068188995.1.
- CTP + H2O => CDP + H+ + Phosphate in the cytosol. Nucleoside-triphosphatase (CTP) (EC 3.6.1.5), encoded by WP_068198598.1.
- CDP + Reduced thioredoxin => DCDP + H2O + Oxidized thioredoxin in the cytosol. Ribonucleoside-diphosphate reductase (CDP) (EC 1.17.4.1), encoded by WP_068192441.1 or (WP_068189898.1 and WP_068189902.1) or (WP_068189898.1 and WP_068189902.1 and WP_082685103.1).
- ATP + DCMP <=> ADP + DCDP in the cytosol. Cytidylate kinase (dCMP) (EC 2.7.4.25), encoded by WP_068188508.1.
- ATP + DCDP <=> ADP + DCTP in the cytosol. Nucleoside-diphosphate kinase (ATP:dCDP) (EC 2.7.4.6), encoded by WP_068188995.1.
- DCTP + H+ + H2O => DUTP + Ammonium in the cytosol. DCTP deaminase (EC 3.5.4.13), encoded by WP_068194087.1.
- DUTP + H2O => DUMP + H+ + Diphosphate in the cytosol. DUTP diphosphatase (EC 3.6.1.23), encoded by WP_068189305.1 or WP_068190758.1.
- DUMP + H2O => Deoxyuridine + Phosphate in the cytosol. 5'-nucleotidase (dUMP) (EC 3.1.3.89), encoded by WP_068188935.1 or WP_068192700.1.
- ATP + Deoxyuridine => ADP + DUMP + H+ in the cytosol. Deoxyuridine kinase (ATP:Deoxyuridine) (EC 2.7.1.21), encoded by WP_068189021.1.
- DUMP + 5,10-Methylenetetrahydrofolate => 7,8-Dihydrofolate + DTMP in the cytosol. Thymidylate synthase (EC 2.1.1.45), encoded by WP_068189848.1 or WP_068194916.1.
- ATP + DTMP <=> ADP + DTDP in the cytosol. DTMP kinase (EC 2.7.4.9), no gene assigned.
- ATP + DTDP <=> ADP + DTTP in the cytosol. Nucleoside-diphosphate kinase (ATP:dTDP) (EC 2.7.4.6), encoded by WP_068188995.1.
- DTTP + H2O => DTMP + H+ + Diphosphate in the cytosol. Nucleoside triphosphate pyrophosphorylase (dttp) (EC 3.6.1.19), encoded by WP_068189305.1.
- DTMP + H2O => Phosphate + Thymidine in the cytosol. 5'-nucleotidase (dTMP) (EC 3.1.3.89), encoded by WP_068188935.1 or WP_068192700.1.
- ATP + Thymidine => ADP + DTMP + H+ in the cytosol. Thymidine kinase (ATP:thymidine) (EC 2.7.1.21), encoded by WP_068189021.1.
- ATP + DUMP <=> ADP + DUDP in the cytosol. Uridylate kinase (dUMP) (EC 2.7.4.9), encoded by WP_068188508.1.
- ATP + DUDP <=> ADP + DUTP in the cytosol. Nucleoside-diphosphate kinase (ATP:dUDP) (EC 2.7.4.6), encoded by WP_068188995.1.
- DCTP + H2O => DCMP + H+ + Diphosphate in the cytosol. Nucleoside triphosphate pyrophosphorylase (dctp) (EC 3.6.1.65), encoded by WP_068188734.1 or WP_068189305.1 or WP_071885898.1.
- DCMP + H2O => Deoxycytidine + Phosphate in the cytosol. 5'-nucleotidase (dCMP) (EC 3.1.3.89), encoded by WP_068192700.1.
- Deoxycytidine + H+ + H2O => Deoxyuridine + Ammonium in the cytosol. Deoxycytidine deaminase (EC 3.5.4.5), encoded by WP_068194432.1.
- CTP + H2O => CMP + H+ + Diphosphate in the cytosol. Nucleoside triphosphate pyrophosphorylase (ctp) (EC 3.6.1.8), encoded by WP_068188734.1 or WP_068189305.1 or WP_071885898.1.
- CTP + Reduced thioredoxin => DCTP + H2O + Oxidized thioredoxin in the cytosol. Ribonucleoside triphosphate reductase  CTP (EC 1.17.4.2), encoded by WP_082685103.1.
- GTP + H+ + H2O => Ammonium + XTP in the cytosol. GTP amine hydrolysis (spontaneous), spontaneous (no gene).
- H2O + XTP => H+ + Diphosphate + Xanthosine 5'-phosphate in the cytosol. Nucleoside triphosphate pyrophosphorylase (xtp) (EC 3.6.1.66), encoded by WP_068191226.1.
- ATP + GDP <=> ADP + GTP in the cytosol. Nucleoside-diphosphate kinase (ATP:GDP) (EC 2.7.4.6), encoded by WP_068188995.1.
- ATP + UDP <=> ADP + UTP in the cytosol. Nucleoside-diphosphate kinase (ATP:UDP) (EC 2.7.4.6), encoded by WP_068188995.1.
- H2O + UTP => H+ + Diphosphate + UMP in the cytosol. Nucleoside triphosphate pyrophosphorylase (utp) (EC 3.6.1.8), encoded by WP_068189305.1.
- Reduced thioredoxin + UTP => DUTP + H2O + Oxidized thioredoxin in the cytosol. Ribonucleoside triphosphate reductase  UTP (EC 1.17.4.2), encoded by WP_082685103.1.
- ATP + H+ + Nicotinate D-ribonucleotide <=> Deamino-NAD+ + Diphosphate in the cytosol. Nicotinate-nucleotide adenylyltransferase (EC 2.7.7.18), encoded by WP_068191689.1.
- CMP + H2O => Cytidine + Phosphate in the cytosol. 5'-nucleotidase (CMP) (EC 3.1.3.91), encoded by WP_068192700.1 or WP_068194651.1.
- Cytidine + H+ + H2O => Ammonium + Uridine in the cytosol. Cytidine deaminase (EC 3.5.4.5), encoded by WP_068194432.1.
- ATP + Cytidine => ADP + CMP + H+ in the cytosol. ATP:cytidine 5'-phosphotransferase (EC 2.7.1.48), encoded by WP_068191225.1.
- Cytidine + GTP => CMP + GDP + H+ in the cytosol. Cytidine kinase (GTP) (EC 2.7.1.48), encoded by WP_068191225.1.
- AMP + H2O => Adenosine + Phosphate in the cytosol. 5'-nucleotidase (AMP) (EC 3.1.3.5), encoded by WP_068192700.1 or WP_068194651.1.
- Adenosine + ATP => ADP + AMP + H+ in the cytosol. Adenosine kinase (EC 2.7.1.74), encoded by WP_068189049.1 or WP_068197508.1 or WP_068197793.1.
- GTP + H2O => GDP + H+ + Phosphate in the cytosol. Nucleoside-triphosphatase (GTP) (EC 3.6.5.6), encoded by WP_068198598.1.
- GTP + H2O => GMP + H+ + Diphosphate in the cytosol. Nucleoside triphosphate pyrophosphorylase (gtp) (EC 3.6.1.8), encoded by WP_068189305.1.
- ATP + H2O => AMP + H+ + Diphosphate in the cytosol. Nucleoside triphosphate pyrophosphorylase (atp) (EC 3.6.1.8), encoded by WP_068189305.1.
- ADP + Reduced thioredoxin => DADP + H2O + Oxidized thioredoxin in the cytosol. Ribonucleoside-diphosphate reductase (ADP) (EC 1.17.4.1), encoded by WP_068192441.1 or (WP_068189898.1 and WP_068189902.1) or (WP_068189898.1 and WP_068189902.1 and WP_082685103.1).
- ATP + DAMP <=> ADP + DADP in the cytosol. Deoxyadenylate kinase (EC 2.7.4.3), encoded by WP_068196351.1 or WP_068197793.1.
- ATP + DADP <=> ADP + DATP in the cytosol. Nucleoside-diphosphate kinase (ATP:dADP) (EC 2.7.4.6), encoded by WP_068188995.1.
- DATP + H2O => DAMP + H+ + Diphosphate in the cytosol. Nucleoside triphosphate pyrophosphorylase (datp) (EC 3.6.1.19), encoded by WP_068189305.1.
- DAMP + H2O => Deoxyadenosine + Phosphate in the cytosol. 5'-nucleotidase (dAMP) (EC 3.1.3.89), encoded by WP_068192700.1.
- GDP + Reduced thioredoxin => DGDP + H2O + Oxidized thioredoxin in the cytosol. Ribonucleoside-diphosphate reductase (GDP) (EC 1.17.4.1), encoded by WP_068192441.1 or (WP_068189898.1 and WP_068189902.1) or (WP_068189898.1 and WP_068189902.1 and WP_082685103.1).
- ATP + DGMP <=> ADP + DGDP in the cytosol. Deoxyguanylate kinase (dGMP:ATP) (EC 2.7.4.8), encoded by WP_068191687.1.
- ATP + DGDP <=> ADP + DGTP in the cytosol. Nucleoside-diphosphate kinase (ATP:dGDP) (EC 2.7.4.6), encoded by WP_068188995.1.
- DGTP + H2O => DGMP + H+ + Diphosphate in the cytosol. Nucleoside triphosphate pyrophosphorylase (dgtp) (EC 3.6.1.19), encoded by WP_068189305.1.
- DGMP + H2O => Deoxyguanosine + Phosphate in the cytosol. 5'-nucleotidase (dGMP) (EC 3.1.3.89), encoded by WP_068192700.1.
- DGTP + H2O => Deoxyguanosine + Inorganic triphosphate in the cytosol. Nucleoside triphosphate tripolyhydrolase (EC 3.1.5.1), encoded by WP_068194071.1.
- Reduced thioredoxin + UDP => DUDP + H2O + Oxidized thioredoxin in the cytosol. Ribonucleoside-diphosphate reductase (UDP) (EC 1.17.4.1), encoded by WP_068192441.1 or (WP_068189898.1 and WP_068189902.1) or (WP_068189898.1 and WP_068189902.1 and WP_082685103.1).
- ATP + Reduced thioredoxin => DATP + H2O + Oxidized thioredoxin in the cytosol. Ribonucleoside triphosphate reductase  ATP (EC 1.17.4.2), encoded by WP_082685103.1.
- GTP + Reduced thioredoxin => DGTP + H2O + Oxidized thioredoxin in the cytosol. Ribonucleoside triphosphate reductase  GTP (EC 1.17.4.2), encoded by WP_082685103.1.

Genes: WP_068190152.1, WP_099092913.1, WP_068197793.1, WP_068191687.1, WP_068189049.1, WP_068197508.1, WP_068197799.1, WP_068195905.1, WP_068190658.1, WP_068197656.1, WP_068194036.1, WP_068198074.1, WP_068194432.1, WP_068191225.1, WP_068188508.1, WP_068190300.1, WP_068196351.1, WP_068194087.1, WP_068189021.1, WP_082685149.1, WP_068189305.1, WP_068190758.1, WP_068188143.1, WP_068189186.1, WP_068193956.1, WP_068188146.1, WP_068197963.1, WP_068188995.1, WP_068191689.1, WP_068188935.1, WP_068192700.1, WP_068194651.1, WP_068198598.1, WP_068191226.1, WP_068188734.1, WP_071885898.1, WP_068194071.1, WP_068194476.1, WP_068192441.1, WP_068189898.1, WP_068189902.1, WP_082685103.1, WP_068189848.1, WP_068194916.1, WP_082684984.1, WP_082684847.1